Regulon: LOC101506350 targets
Species: Cicer arietinum
Database: PlantRegMap
Method: promoter motif matches that lie in conserved elements or pass the FunTFBS conservation filter

Targets with a functional binding site (FunTFBS) (42):
LOC101488412, LOC101490065, LOC101491018, LOC101491474, LOC101491702, LOC101492122, LOC101492588, LOC101492664, LOC101492797, LOC101494321, LOC101494857, LOC101496372, LOC101497924, LOC101498694, LOC101498710, LOC101499465, LOC101499662, LOC101500247, LOC101501770, LOC101502394, LOC101502630, LOC101502929, LOC101503075, LOC101503502, LOC101505256,
LOC101505715, LOC101506414, LOC101506588, LOC101507083, LOC101508567, LOC101508897, LOC101509448, LOC101509818, LOC101510578, LOC101510632, LOC101511732, LOC101511799, LOC101512152, LOC101512229, LOC101514604, LOC101515265, LOC105852266

Targets with a motif in a conserved element (101):
LOC101489748, LOC101500623, LOC101489970, LOC101497418, LOC101510339, LOC101508139, LOC101496912, LOC101499027, LOC101502969, LOC101510826, LOC101490404, LOC101507873, LOC101510728, LOC101508980, LOC101512075, LOC101496285, LOC101494372, LOC101494180, LOC101514021, LOC101500570, LOC101511644, LOC101508774, LOC105852296, LOC101499161, LOC101497091,
LOC101494177, LOC101515484, LOC105851079, LOC105852854, LOC105851291, LOC101492024, LOC105851089, LOC101499040, LOC101501672, LOC101513526, LOC101505234, LOC101507516, LOC101495774, LOC101514407, LOC101514201, LOC101495375, LOC101510818, LOC101505409, LOC101512394, LOC101490362, LOC101514736, LOC101512171, LOC101509739, LOC101495252, LOC101510610,
LOC101508766, LOC101488213, LOC101494788, LOC101500005, LOC101493892, LOC101495993, LOC101494098, LOC101508753, LOC101501819, LOC101502799, LOC101509894, LOC101505812, LOC101491164, LOC101512115, LOC101489694, LOC105853009, LOC101502440, LOC101510598, LOC101498035, LOC105852550, LOC101511999, LOC101512538, LOC101513994, LOC105851520, LOC101497449,
LOC101503774, LOC101512978, LOC101515199, LOC101493996, LOC101489547, LOC101499923, LOC101491552, LOC101488341, LOC101501945, LOC101500998, LOC101490522, LOC101507221, LOC101508118, LOC101490817, LOC101501113, LOC101512977, LOC101506568, LOC101512541, LOC101508011, CDPK1, LOC101495163, LOC101497448, LOC101509166, LOC101509507, LOC101498838,
LOC105852479
